Organism: Ruegeria pomeroyi DSS-3
Source: RPOM246200Cyc 24.0 (computationally predicted pathway/genome database)

Reactions in order:
1. 3-phospho-D-glycerate + NAD+ => H+ + 3-phosphooxypyruvate + NADH (EC 1.1.1.95)
   enzyme: phosphoglycerate dehydrogenase, encoded by SPO_RS16995
2. L-glutamate + 3-phosphooxypyruvate => O-phospho-L-serine + 2-oxoglutarate (EC 2.6.1.52)
   enzyme: phosphoserine aminotransferase, encoded by SPO_RS16990
3. O-phospho-L-serine + H2O => L-serine + phosphate (EC 3.1.3.3)
   enzyme: phosphoserine phosphatase SerB, encoded by SPO_RS16985, SPO_RS11990
4. H+ + sulfate + ATP => adenosine 5'-phosphosulfate + diphosphate (EC 2.7.7.4)
   enzyme: adenylyl-sulfate kinase, encoded by SPO_RS04535
5. adenosine 5'-phosphosulfate + ATP => H+ + 3'-phosphoadenylyl-sulfate + ADP (EC 2.7.1.25)
   enzyme: adenylyl-sulfate kinase, encoded by SPO_RS04535
6. 3'-phosphoadenylyl-sulfate + a reduced thioredoxin => adenosine 3',5'-bisphosphate + sulfite + an oxidized thioredoxin + 2 H+ (EC 1.8.4.8)
   enzyme: phosphoadenosine phosphosulfate reductase, encoded by SPO_RS13365
7. 5 H+ + sulfite + 3 NADPH => 3 H2O + 3 NADP+ + hydrogen sulfide (EC 1.8.1.2)
   no enzyme is linked to this step in the database
8. L-serine + acetyl-CoA => O-acetyl-L-serine + coenzyme A (EC 2.3.1.30)
   enzyme: serine O-acetyltransferase, encoded by SPO_RS11400
9. O-acetyl-L-serine + hydrogen sulfide => H+ + L-cysteine + acetate (EC 2.5.1.47)
   enzyme: cysteine synthase, encoded by SPO_RS11395
   enzyme: cysteine synthase A, encoded by SPO_RS09750

Genes (9): SPO_RS16995, SPO_RS16990, SPO_RS16985, SPO_RS11990, SPO_RS04535, SPO_RS13365, SPO_RS11400, SPO_RS11395, SPO_RS09750

Pathway name: superpathway of sulfate assimilation and cysteine biosynthesis

Identifier: SULFATE-CYS-PWY
Pathway class: Sulfur Compound Metabolism
Sub-pathways: L-serine biosynthesis; L-cysteine biosynthesis I; sulfate reduction I (assimilatory)
Linked pathways: 3-phospho-D-glycerate -> glycolysis I (from glucose 6-phosphate)
Evidence: computational
